Pathway: Xylene degradation - Xanthomonas prunicola
KEGG pathway xpr00622
Organism: Xanthomonas prunicola (Prokaryotes > Bacteria > other Gammaproteobacteria > Xanthomonas)
Derived from the reference map by orthology, which does not show that the pathway is active here.
Class: Metabolism > Xenobiotics biodegradation and metabolism

## Reactions
  p-Tolualdehyde => Toluate. p-Tolualdehyde + NADP+ + H2O <=> Toluate + NADPH + H+ (R05289, EC 1.2.1.28). Catalysed by benzaldehyde dehydrogenase (NAD): MUG10_08510.
  2-Methylbenzaldehyde => o-Toluate. 2-Methylbenzaldehyde + NADP+ + H2O <=> o-Toluate + NADPH + H+ (R05663, EC 1.2.1.28). Catalysed by benzaldehyde dehydrogenase (NAD): MUG10_08510.
  3-Methylbenzaldehyde => m-Methylbenzoate. 3-Methylbenzaldehyde + NADP+ + H2O <=> m-Methylbenzoate + NADPH + H+ (R05664, EC 1.2.1.28). Catalysed by benzaldehyde dehydrogenase (NAD): MUG10_08510.
  2-Hydroxy-2,4-pentadienoate => 4-Hydroxy-2-oxopentanoate. 2-Hydroxy-2,4-pentadienoate + H2O <=> 4-Hydroxy-2-oxopentanoate (R02601, EC 4.2.1.80). Catalysed by 2-keto-4-pentenoate hydratase: MUG10_09525.
